Polypeptide chain elongation in Catharus ustulatus

Class: Protein biosynthesis. Proteins placed by automatic annotation (unreviewed entries).

Member: protein-synthesizing GTPase (EC 3.6.5.3). Genes: GFM1 (A0A8C3V0Q1)
  GTP + H2O = GDP + phosphate + H(+) [RHEA:19669]
